One subsystem of EMBL GEMs Sulfitobacter donghicola DSW 25 KCTC 12864 JCM 14565, a genome-scale metabolic model of Sulfitobacter donghicola DSW 25 KCTC 12864 JCM 14565: 118 reactions and 97 genes.
The model file names no subsystems; reactions are grouped by the subsystem or pathway that their identifiers have in BiGG, VMH, KEGG or MetaCyc, so a group may be only a fragment of its pathway.

reaction | equation | compartment | EC | gene rule | PMID
Acyl-carrier protein synthase | Apoprotein + CoA => Acyl carrier protein + H+ + Adenosine 3',5'-bisphosphate | cytosol | 2.7.8.7 | WP_025059409.1 | -
4-aminobenzoate synthase | 4-amino-4-deoxychorismate => 4-Aminobenzoate + H+ + Pyruvate | cytosol | 4.1.3.38 | WP_025057841.1 | -
Dihydropteroate synthase | 4-Aminobenzoate + 6-hydroxymethyl-dihydropterin pyrophosphate => Dihydropteroate + Diphosphate | cytosol | 2.5.1.15 | WP_025058017.1 | -
Dihydrofolate synthase | ATP + Dihydropteroate + L-Glutamate => ADP + 7,8-Dihydrofolate + H+ + Phosphate | cytosol | 6.3.2.17 | WP_025058017.1 or WP_025058844.1 | -
Dihydrofolate reductase | 7,8-Dihydrofolate + H+ + NADPH <=> NADP+ + 5,6,7,8-Tetrahydrofolate | cytosol | 1.5.1.3 | - | -
S-adenosylmethione:2-demthylmenaquinole methyltransferase (menaquinone 8) | 2-Demethylmenaquinol 8 + S-Adenosyl-L-methionine => S-Adenosyl-L-homocysteine + H+ + Menaquinol 8 | cytosol | 2.1.1.163 | WP_037951490.1 | -
Aspartate 1-decarboxylase | L-Aspartate + H+ => Beta-Alanine + CO2 | cytosol | 4.1.1.15 | WP_025060070.1 | -
Pantothenate synthase | Beta-Alanine + ATP + (R)-Pantoate => AMP + H+ + (R)-Pantothenate + Diphosphate | cytosol | 6.3.2.1 | WP_025057931.1 | -
Pantothenate kinase | ATP + (R)-Pantothenate => D-4'-Phosphopantothenate + ADP + H+ | cytosol | 2.7.1.33 | WP_025060296.1 | -
Phosphopantothenate-cysteine ligase | D-4'-Phosphopantothenate + CTP + L-Cysteine => N-((R)-4-Phosphopantothenoyl)-L-cysteine + CMP + H+ + Diphosphate | cytosol | 6.3.2.5 | WP_025058491.1 | -
Phosphopantothenoylcysteine decarboxylase | N-((R)-4-Phosphopantothenoyl)-L-cysteine + H+ => CO2 + Pantetheine 4'-phosphate | cytosol | 4.1.1.36 | WP_025058491.1 | -
Pantetheine-phosphate adenylyltransferase | ATP + H+ + Pantetheine 4'-phosphate => Dephospho-CoA + Diphosphate | cytosol | 2.7.7.3 | WP_025057795.1 | -
Dephospho-CoA kinase | ATP + Dephospho-CoA => ADP + CoA + H+ | cytosol | 2.7.1.24 | WP_025059021.1 | -
Cyclic pyranopterin monophosphate synthase | GTP + H2O => Cyclic pyranopterin monophosphate + Diphosphate | cytosol | 4.1.99.18 | WP_025060255.1 and WP_025060359.1 | -
Molybdopterin synthase | Cyclic pyranopterin monophosphate + Cu2+ + 2 MoaD Protein with thiocarboxylate => 5 H+ + 2 MoaD Protein with carboxylate + Molybdopterin | cytosol | - | WP_025059622.1 and WP_025059623.1 | -
Molybdopterin synthase sulfurylase | ATP + H+ + MoaD Protein with carboxylate => MoaD Protein with bound AMP + Diphosphate | cytosol | - | - | -
MoaD sulfuration (nadh, assumed) | IscS with bound sulfur + MoaD Protein with bound AMP + NADH => AMP + IscS sulfur acceptor protein + MoaD Protein with thiocarboxylate + NAD+ | cytosol | - | - | -
ISC Cysteine desulfuration | L-Cysteine + IscS sulfur acceptor protein => L-Alanine + IscS with bound sulfur | cytosol | - | WP_081784074.1 | -
Alanine transaminase | L-Alanine + Pyridoxal 5'-phosphate => Pyridoxamine 5'-phosphate + Pyruvate | cytosol | - | WP_025059750.1 | -
Hypothetical enyme | H2O + Pyridoxamine 5'-phosphate => Phosphate + Pyridoxamine | cytosol | 3.1.3.74 | WP_025058644.1 | -
Pyridoxamine 5'-phosphate oxidase | H2O + O2 + Pyridoxamine 5'-phosphate => Hydrogen peroxide + Ammonium + Pyridoxal 5'-phosphate | cytosol | 1.4.3.5 | WP_025060372.1 | -
D-alanine transaminase | D-Alanine + Pyridoxal 5'-phosphate => Pyridoxamine 5'-phosphate + Pyruvate | cytosol | - | WP_025059750.1 | -
Pyridoxal 5-phosphate phosphatase | H2O + Pyridoxal 5'-phosphate => Phosphate + Pyridoxal | cytosol | 3.1.3.74 | WP_025058644.1 | -
Pyridoxal kinase | ATP + Pyridoxal => ADP + H+ + Pyridoxal 5'-phosphate | cytosol | 2.7.1.35 | - | -
Molybdopterin adenylyltransferase | ATP + H+ + Molybdopterin => Adenylated molybdopterin + Diphosphate | cytosol | 2.7.7.75 | WP_025059646.1 | -
Bis-molybdenum cofactor synthase | Molybdenum cofactor + Adenylated molybdopterin => AMP + Bis-molybdenum cofactor + Cu2+ | cytosol | - | WP_025059664.1 or WP_025060358.1 | -
Bis-molybdopterin guanine dinucleotide synthase (single GDP) | Bis-molybdenum cofactor + GTP + H+ => Bis-molybdopterin mono-guanine dinucleotide + Diphosphate | cytosol | - | WP_025059659.1 or WP_025059662.1 or WP_025059663.1 or (WP_025059662.1 and WP_025059663.1) | -
Bis-molybdopterin guanine dinucleotide synthase | Bis-molybdopterin mono-guanine dinucleotide + GTP + H+ => Bis-molybdopterin guanine dinucleotide + Diphosphate | cytosol | - | WP_025059659.1 or WP_025059662.1 or WP_025059663.1 or (WP_025059662.1 and WP_025059663.1) | -
Molybdenum cofactor synthase | 2 H+ + Molybdate + Adenylated molybdopterin => AMP + Cu2+ + H2O + Molybdenum cofactor | cytosol | - | WP_025059664.1 or WP_025060358.1 | -
3,4-Dihydroxy-2-butanone-4-phosphate synthase | D-Ribulose 5-phosphate => 3,4-dihydroxy-2-butanone 4-phosphate + Formate + H+ | cytosol | 4.1.99.12 | WP_025058793.1 or WP_025060136.1 | -
Riboflavin synthase | 4-(1-D-Ribitylamino)-5-aminouracil + 3,4-dihydroxy-2-butanone 4-phosphate => 6,7-Dimethyl-8-(1-D-ribityl)lumazine + 2 H2O + Phosphate | cytosol | 2.5.1.78 | WP_025059139.1 or WP_025060137.1 or (WP_025059139.1 and WP_025060135.1) | -
Riboflavin synthase | 2 6,7-Dimethyl-8-(1-D-ribityl)lumazine => 4-(1-D-Ribitylamino)-5-aminouracil + Riboflavin | cytosol | 2.5.1.9 | WP_025060135.1 or WP_025060137.1 or (WP_025059139.1 and WP_025060135.1) | -
Riboflavin kinase | ATP + Riboflavin => ADP + FMN + H+ | cytosol | 2.7.1.26 | WP_025059706.1 | -
FMN adenylyltransferase | ATP + FMN + H+ => FAD + Diphosphate | cytosol | 2.7.7.2 | WP_025059706.1 | -
FMN reductase | FMN + H+ + NADH => Reduced FMN + NAD+ | cytosol | 1.5.1.42 | WP_025059264.1 or WP_025059272.1 | -
1,4-dihydroxy-2-napthoyl-CoA synthase | H+ + O-Succinylbenzoyl-CoA => 1,4-dihydroxy-2-napthoyl-CoA + H2O | cytosol | - | - | -
1,4-dihydroxy-2-napthoyl-CoA thioesterase | 1,4-dihydroxy-2-napthoyl-CoA + H2O => CoA + 1,4-Dihydroxy-2-naphthoate + H+ | cytosol | - | WP_025059884.1 | -
1,4-dihydroxy-2-naphthoate octaprenyltransferase | 1,4-Dihydroxy-2-naphthoate + All-trans-Octaprenyl diphosphate => 2-Demethylmenaquinone 8 + CO2 + H+ + Diphosphate | cytosol | - | - | -
1-Deoxy-D-xylulose kinase | ATP + 1-deoxy-D-xylulose => ADP + 1-deoxy-D-xylulose 5-phosphate + H+ | cytosol | 2.7.1 | WP_025059188.1 | -
1-deoxy-D-xylulose reductoisomerase | 1-deoxy-D-xylulose 5-phosphate + H+ + NADPH => 2-C-methyl-D-erythritol 4-phosphate + NADP+ | cytosol | 1.1.1.267 | WP_025060778.1 | -
2-C-methyl-D-erythritol 4-phosphate cytidylyltransferase | 2-C-methyl-D-erythritol 4-phosphate + CTP + H+ => 4-(cytidine 5'-diphospho)-2-C-methyl-D-erythritol + Diphosphate | cytosol | 2.7.7.60 | - | -
4-(cytidine 5'-diphospho)-2-C-methyl-D-erythritol kinase | 4-(cytidine 5'-diphospho)-2-C-methyl-D-erythritol + ATP => 2-phospho-4-(cytidine 5'-diphospho)-2-C-methyl-D-erythritol + ADP + H+ | cytosol | 2.7.1.148 | WP_025059671.1 | -
2-C-methyl-D-erythritol 2,4-cyclodiphosphate synthase | 2-phospho-4-(cytidine 5'-diphospho)-2-C-methyl-D-erythritol => 2-C-methyl-D-erythritol 2,4-cyclodiphosphate + CMP | cytosol | 4.6.1.12 | WP_025060732.1 | -
2C-methyl-D-erythritol 2,4 cyclodiphosphate dehydratase | 2-C-methyl-D-erythritol 2,4-cyclodiphosphate + NADH => 1-hydroxy-2-methyl-2-(E)-butenyl 4-diphosphate + H2O + NAD+ | cytosol | - | WP_025058006.1 | -
1-hydroxy-2-methyl-2-(E)-butenyl 4-diphosphate reductase (dmpp) | H+ + 1-hydroxy-2-methyl-2-(E)-butenyl 4-diphosphate + NADH => Dimethylallyl diphosphate + H2O + NAD+ | cytosol | 1.17.1.2 | WP_025059402.1 or WP_025059826.1 | -
Dimethylallyltranstransferase | Dimethylallyl diphosphate + Isopentenyl diphosphate => Geranyl diphosphate + Diphosphate | cytosol | 2.5.1.1 | WP_025059672.1 or WP_081784092.1 | -
Geranyltranstransferase | Geranyl diphosphate + Isopentenyl diphosphate => Farnesyl diphosphate + Diphosphate | cytosol | 2.5.1.10 | WP_025059672.1 or WP_081784092.1 | -
Heme O synthase | Farnesyl diphosphate + H2O + Protoheme => Heme O + Diphosphate | cytosol | 2.5.1.- | WP_025059925.1 | -
Octaprenyl pyrophosphate synthase | Farnesyl diphosphate + 5 Isopentenyl diphosphate => All-trans-Octaprenyl diphosphate + 5 Diphosphate | cytosol | 2.5.1.90 | WP_025059672.1 | -
Hydroxybenzoate octaprenyltransferase | 4-Hydroxybenzoate + All-trans-Octaprenyl diphosphate => 3-Octaprenyl-4-hydroxybenzoate + Diphosphate | cytosol | 2.5.1.39 | WP_025059627.1 | -
Octaprenyl-hydroxybenzoate decarboxylase | 3-Octaprenyl-4-hydroxybenzoate + H+ => 2-Octaprenylphenol + CO2 | cytosol | 4.1.1.98 | - | -
2-Octaprenylphenol hydroxylase | 2-Octaprenylphenol + 0.5 O2 => 2-Octaprenyl-6-hydroxyphenol | cytosol | - | WP_025058974.1 | -
Undecaprenyl diphosphate synthase | Farnesyl diphosphate + 8 Isopentenyl diphosphate => 8 Diphosphate + Undecaprenyl diphosphate | cytosol | 2.5.1, 2.5.1.31, 2.5.1. | WP_025060780.1 | -
Isopentenyl-diphosphate D-isomerase | Isopentenyl diphosphate <=> Dimethylallyl diphosphate | cytosol | 5.3.3.2 | WP_037952486.1 | -
1-hydroxy-2-methyl-2-(E)-butenyl 4-diphosphate reductase (ipdp) | H+ + 1-hydroxy-2-methyl-2-(E)-butenyl 4-diphosphate + NADH => H2O + Isopentenyl diphosphate + NAD+ | cytosol | 1.17.1.2 | WP_025059402.1 or WP_025059826.1 | -
Pyridoxine 5'-phosphate synthase | 1-deoxy-D-xylulose 5-phosphate + NAD+ + O-Phospho-4-hydroxy-L-threonine => CO2 + H+ + 2 H2O + NADH + Pyridoxine 5'-phosphate + Phosphate | cytosol | - | WP_025059408.1 and WP_025060461.1 | -
Pyridoxine 5'-phosphate oxidase | O2 + Pyridoxine 5'-phosphate => Hydrogen peroxide + Pyridoxal 5'-phosphate | cytosol | 1.4.3.5 | WP_025060372.1 | -
Pyridoxine 5-phosphate phosphatase | H2O + Pyridoxine 5'-phosphate => Phosphate + Pyridoxine | cytosol | 3.1.3.74 | WP_025058644.1 | -
Erythrose 4-phosphate dehydrogenase | D-Erythrose 4-phosphate + H2O + NAD+ <=> 4-Phospho-D-erythronate + 2 H+ + NADH | cytosol | 1.2.1.72 | WP_025057794.1 or WP_025059980.1 | -
Erythronate 4-phosphate (4per) dehydrogenase | 4-Phospho-D-erythronate + NAD+ <=> H+ + NADH + 2-Oxo-3-hydroxy-4-phosphobutanoate | cytosol | 1.1.1.290 | - | -
O-Phospho-4-hydroxy-L-threonine:2-oxoglutarate aminotransferase | L-Glutamate + 2-Oxo-3-hydroxy-4-phosphobutanoate <=> 2-Oxoglutarate + O-Phospho-4-hydroxy-L-threonine | cytosol | 2.6.1.52 | - | -
4-Hydroxy-L-threonine synthase | H2O + O-Phospho-4-hydroxy-L-threonine => 4-Hydroxy-L-threonine + Phosphate | cytosol | 4.2.3.1 | WP_025059930.1 | -
4-Hydroxy-L-threonine kinase | 4-Hydroxy-L-threonine + ATP => ADP + H+ + O-Phospho-4-hydroxy-L-threonine | cytosol | 2.7.1 | - | -
GDP diphosphokinase | ATP + GDP => AMP + H+ + Guanosine 3',5'-bis(diphosphate) | cytosol | 2.7.6.5 | WP_025059406.1 | -
Guanosine-3',5'-bis(diphosphate) 3'-diphosphatase | H2O + Guanosine 3',5'-bis(diphosphate) => GDP + Diphosphate | cytosol | 3.1.7.2 | WP_025059406.1 or WP_025060452.1 | -
Gamma-glutamylcysteine synthetase | ATP + L-Cysteine + L-Glutamate => ADP + Gamma-L-Glutamyl-L-cysteine + H+ + Phosphate | cytosol | 6.3.2.2 | - | -
Glutathione synthetase | ATP + Gamma-L-Glutamyl-L-cysteine + Glycine => ADP + Reduced glutathione + H+ + Phosphate | cytosol | 6.3.2.3 | WP_025058497.1 | -
Formaldehyde glutathione ligase (spontaneous) | Formaldehyde + Reduced glutathione <=> Hydroxymethylglutathione | cytosol | 4.4.1.22 | none (spontaneous) | -
Formaldehyde dehydrogenase | Hydroxymethylglutathione + NAD+ <=> S-Formylglutathione + H+ + NADH | cytosol | 1.1.1, 1.1.1.284 | WP_025058206.1 | -
S-Formylglutathione hydralase | S-Formylglutathione + H2O => Formate + Reduced glutathione + H+ | cytosol | 3.1.2.12 | WP_025058836.1 | -
Glutathione oxidoreductase | Oxidized glutathione + H+ + NADPH <=> 2 Reduced glutathione + NADP+ | cytosol | 1.8.1.7 | WP_025058049.1 | -
GTP cyclohydrolase I | GTP + H2O => 2-Amino-4-hydroxy-6-(erythro-1,2,3-trihydroxypropyl)dihydropteridine triphosphate + Formate + H+ | cytosol | 3.5.4.16 | WP_025058029.1 | -
Dihydroneopterin triphosphate pyrophosphatase | 2-Amino-4-hydroxy-6-(erythro-1,2,3-trihydroxypropyl)dihydropteridine triphosphate + H2O => Dihydroneopterin monophosphate + H+ + Diphosphate | cytosol | 3.6.1.67 | WP_025058871.1 or WP_025059071.1 or WP_025059265.1 | -
Dihydroneopterin monophosphate dephosphorylase | Dihydroneopterin monophosphate + H2O => Dihydroneopterin + Phosphate | cytosol | 3.6.1.- | WP_025058871.1 or WP_025059265.1 | -
Dihydroneopterin aldolase reversible | Dihydroneopterin <=> 6-hydroxymethyl dihydropterin + Glycolaldehyde | cytosol | 4.1.2.25 | WP_025058018.1 or WP_025059874.1 | -
6-hydroxymethyl-dihydropterin pyrophosphokinase | 6-hydroxymethyl dihydropterin + ATP => 6-hydroxymethyl-dihydropterin pyrophosphate + AMP + H+ | cytosol | 2.7.6.3 | WP_081784050.1 | -
GTP cyclohydrolase II (25drapp) | GTP + 3 H2O => 2,5-Diamino-6-(ribosylamino)-4-(3H)-pyrimidinone 5'-phosphate + Formate + 2 H+ + Diphosphate | cytosol | 3.5.4.25 | WP_025058793.1 or WP_025060136.1 | -
Diaminohydroxyphosphoribosylaminopryrimidine deaminase (25drapp) | 2,5-Diamino-6-(ribosylamino)-4-(3H)-pyrimidinone 5'-phosphate + H+ + H2O => 5-Amino-6-(5'-phosphoribosylamino)uracil + Ammonium | cytosol | 3.5.4.26 | WP_037951992.1 | -
5-amino-6-(5-phosphoribosylamino)uracil reductase | 5-Amino-6-(5'-phosphoribosylamino)uracil + H+ + NADPH => 5-Amino-6-(5'-phosphoribitylamino)uracil + NADP+ | cytosol | 1.1.1.193 | WP_037951992.1 | -
Pyrimidine phosphatase | 5-Amino-6-(5'-phosphoribitylamino)uracil + H2O => 4-(1-D-Ribitylamino)-5-aminouracil + Phosphate | cytosol | 3.1.3.- | - | -
GTP diphosphokinase | ATP + GTP => AMP + Guanosine 3'-diphosphate 5'-triphosphate + H+ | cytosol | 2.7.6.5 | WP_025059406.1 | -
Guanosine 3'-diphosphate 5'-triphosphate 3'-diphosphatase | Guanosine 3'-diphosphate 5'-triphosphate + H2O => GTP + Diphosphate | cytosol | 3.1.7.2 | WP_025059406.1 or WP_025060452.1 | -
Hydroxyethylthiazole kinase | 4-Methyl-5-(2-hydroxyethyl)-thiazole + ATP => 4-Methyl-5-(2-phosphoethyl)-thiazole + ADP + H+ | cytosol | 2.7.1.50 | - | -
Thiamine-phosphate diphosphorylase | 2-Methyl-4-amino-5-hydroxymethylpyrimidine diphosphate + 4-Methyl-5-(2-phosphoethyl)-thiazole + H+ => Diphosphate + Thiamin monophosphate | cytosol | 2.5.1.3 | WP_025060702.1 | -
Thiamine-phosphate kinase | ATP + Thiamin monophosphate => ADP + Thiamine diphosphate | cytosol | 2.7.4.16 | - | -
Acidphosphatase | 2 H2O + Thiamine diphosphate => H+ + 2 Phosphate + Thiamin | cytosol | 3.1.3.2 | - | -
Hydroxymethylpyrimidine kinase (ATP) | 4-Amino-5-hydroxymethyl-2-methylpyrimidine + ATP => 4-Amino-2-methyl-5-phosphomethylpyrimidine + ADP + H+ | cytosol | 2.7.1.49 | WP_025060702.1 | -
Phosphomethylpyrimidine kinase | 4-Amino-2-methyl-5-phosphomethylpyrimidine + ATP => 2-Methyl-4-amino-5-hydroxymethylpyrimidine diphosphate + ADP | cytosol | 2.7.4.7 | WP_025060702.1 | -
Isochorismate synthase | Chorismate <=> Isochorismate | cytosol | 5.4.4.2 | - | -
Isochorismatase | H2O + Isochorismate => 2,3-Dihydro-2,3-dihydroxybenzoate + Pyruvate | cytosol | 3.3.2.1 | - | -
2,3-dihydro-2,3-dihydroxybenzoate dehydrogenase | 2,3-Dihydro-2,3-dihydroxybenzoate + NAD+ <=> 2,3-Dihydroxybenzoate + H+ + NADH | cytosol | 1.3.1.28 | WP_025058805.1 | -
2,3-dihydroxybenzoate adenylate synthase | 2,3-Dihydroxybenzoate + ATP + H+ => (2,3-Dihydroxybenzoyl)adenylate + Diphosphate | cytosol | 2.7.7.58 | - | -
Enterochelin synthase | 3 (2,3-Dihydroxybenzoyl)adenylate + 3 L-seryl-AMP => 6 AMP + Enterochelin + 9 H+ | cytosol | - | WP_025060102.1 | -
3-methyl-2-oxobutanoate hydroxymethyltransferase | 3-Methyl-2-oxobutanoate + H2O + 5,10-Methylenetetrahydrofolate => 2-Dehydropantoate + 5,6,7,8-Tetrahydrofolate | cytosol | 2.1.2.11 | WP_025057930.1 | -
2-dehydropantoate 2-reductase | 2-Dehydropantoate + H+ + NADPH => NADP+ + (R)-Pantoate | cytosol | 1.1.1.169 | WP_025058014.1 or WP_025058268.1 | -
NAD diphosphatase | H2O + NAD+ => AMP + 2 H+ + NMN | cytosol | 3.6.1.9 | WP_025059336.1 or WP_025060767.1 | -
Nicotinamide-nucleotide adenylyltransferase | ATP + H+ + NMN => NAD+ + Diphosphate | cytosol | 2.7.7.18 | WP_025058452.1 | -
NAD kinase | ATP + NAD+ => ADP + H+ + NADP+ | cytosol | 2.7.1.23 | WP_025059751.1 | -
NAD synthase (nh3) | ATP + Deamino-NAD+ + Ammonium => AMP + H+ + NAD+ + Diphosphate | cytosol | 6.3.1.5 | WP_025058477.1 | -
Nicotinamidase | H2O + Nicotinamide => Nicotinate + Ammonium | cytosol | 3.5.1.19 | WP_025058903.1 | -
Nicotinic acid mononucleotide pyrophosphorylase | ATP + H2O + Nicotinate + 5-Phospho-alpha-D-ribose 1-diphosphate => ADP + Nicotinate D-ribonucleotide + Phosphate + Diphosphate | cytosol | 6.3.4.21 | WP_025058902.1 | -
Ribosylnicotinamide kinase | ATP + N Ribosylnicotinamide C11H15N2O5 => ADP + H+ + NMN | cytosol | 2.7.1.22 | WP_037951667.1 | -
(L-seryl)adenylate synthase | ATP + H+ + L-Serine <=> Diphosphate + L-seryl-AMP | cytosol | - | WP_025060101.1 | -
5'-deoxyadenosine nuclosidase | 5'-Deoxyadenosine + H2O => 5'-deoxyribose + Adenine | cytosol | - | - | -
Coproporphyrinogen oxidase (O2 required) | Coproporphyrinogen III + 2 H+ + O2 => 2 CO2 + 2 H2O + Protoporphyrinogen IX | cytosol | 1.3.3.3 | WP_025059350.1 | -
Protoporphyrinogen oxidase (aerobic) | 1.5 O2 + Protoporphyrinogen IX => 3 H2O + Protoporphyrin | cytosol | 1.3.3.4 | WP_025058245.1 or WP_025059024.1 or WP_081784107.1 | -
Ferrochelatase | Fe2+ + Protoporphyrin => 2 H+ + Protoheme | cytosol | 4.99.1.1 | WP_025059058.1 | -
Oxygen Independent coproporphyrinogen-III oxidase | 2 S-Adenosyl-L-methionine + Coproporphyrinogen III => 2 CO2 + 2 5'-Deoxyadenosine + 2 L-Methionine + Protoporphyrinogen IX | cytosol | 1.3.99.22 | WP_025059031.1 or WP_025060619.1 | -
Glutamate-1-semialdehyde aminotransferase | L-Glutamate 1-semialdehyde <=> 5-Amino-4-oxopentanoate | cytosol | 5.4.3.8 | - | -
Porphobilinogen synthase | 2 5-Amino-4-oxopentanoate => H+ + 2 H2O + Porphobilinogen | cytosol | 4.2.1.24 | WP_025060719.1 | -
Hydroxymethylbilane synthase | H2O + 4 Porphobilinogen => Hydroxymethylbilane + 4 Ammonium | cytosol | 4.3.1.8 | - | -
Uroporphyrinogen-III synthase | Hydroxymethylbilane => H2O + Uroporphyrinogen III | cytosol | 4.2.1.75 | WP_025058881.1 | -
Uroporphyrinogen methyltransferase | 2 S-Adenosyl-L-methionine + Uroporphyrinogen III => 2 S-Adenosyl-L-homocysteine + Dihydrosirohydrochlorin + H+ | cytosol | 2.1.1.107 | WP_025057770.1 or WP_025058881.1 or WP_025059573.1 | -
Sirohydrochlorin dehydrogenase (NAD) | Dihydrosirohydrochlorin + NAD+ => H+ + NADH + Sirohydrochlorin | cytosol | 1.3.1.76 | WP_025057770.1 or WP_025059573.1 | -
Sirohydrochlorin ferrochelatase | Fe2+ + Sirohydrochlorin => 3 H+ + Siroheme | cytosol | 4.99.1.4 | WP_025057770.1 or WP_025059573.1 | -
Uroporphyrinogen decarboxylase (uroporphyrinogen III) | 4 H+ + Uroporphyrinogen III => 4 CO2 + Coproporphyrinogen III | cytosol | 4.1.1.37 | WP_025057634.1 | -
Glutamyl-tRNA reductase | L-Glutamyl-tRNA(Glu) + H+ + NADPH => L-Glutamate 1-semialdehyde + NADP+ + TRNA (Glu) | cytosol | 1.2.1.70 | - | -
Glutamyl-tRNA synthetase | ATP + L-Glutamate + TRNA (Glu) => AMP + L-Glutamyl-tRNA(Glu) + Diphosphate | cytosol | 6.1.1.24 | WP_025058474.1 or WP_025060355.1 or WP_025060763.1 | -

Subsystem: Cofactor and Prosthetic Group Biosynthesis